# RNA biosynthesis > organelle machinery

Organism: Tarenaya hassleriana
Source: MapMan bin assignment (PLAZA 5.0)

RNA biosynthesis > organelle machinery > RNA polymerase activities (28):
- THA.LOC104813575
- THA.LOC104811548
- THA.LOC104803907
- THA.LOC104799988
- THA.LOC104821987
- THA.LOC104820754
- THA.LOC104800693
- THA.LOC104798905
- THA.LOC104811881
- THA.LOC104827132
- THA.LOC104826732
- THA.LOC104810751
- THA.LOC104808718
- THA.LOC104811888
- THA.LOC104798457
- THA.LOC104823276
- THA.LOC104798952
- THA.LOC104806221
- THA.LOC104819574
- THA.LOC104809230
- THA.LOC104823588
- THA.LOC104822007
- THA.LOC104820671
- THA.LOC104805707
- THA.LOC104812701
- THA.LOC104802645
- THA.LOC104826139
- THA.LOC104814021

RNA biosynthesis > organelle machinery > transcriptional regulation (52):
- THA.LOC109116895
- THA.LOC104799306
- THA.LOC104801209
- THA.LOC104806593
- THA.LOC104806998
- THA.LOC109116189
- THA.LOC104805804
- THA.LOC104821684
- THA.LOC104824166
- THA.LOC104824165
- THA.LOC104817516
- THA.LOC104812111
- THA.LOC104824164
- THA.LOC104801801
- THA.LOC104809862
- THA.LOC104806486
- THA.LOC104809861
- THA.LOC104813444
- THA.LOC104804390
- THA.LOC104824163
- THA.LOC104825612
- THA.LOC104824826
- THA.LOC104799988
- THA.LOC104799307
- THA.LOC104826766
- THA.LOC104809860
- THA.LOC104812902
- THA.LOC104826688
- THA.LOC104825255
- THA.LOC104811888
- THA.LOC104823501
- THA.LOC104812680
- THA.LOC104816302
- THA.LOC109116886
- THA.LOC104819065
- THA.LOC104826004
- THA.LOC104801874
- THA.LOC109115980
- THA.LOC104819066
- THA.LOC104812335
- THA.LOC104823635
- THA.LOC104824582
- THA.LOC104823439
- THA.LOC104813610
- THA.LOC104825382
- THA.LOC104800070
- THA.LOC104825276
- THA.LOC104815200
- THA.LOC104799023
- THA.LOC104825252
- THA.LOC104807619
- THA.LOC104799309

Identifier: 15.6
Parent bin: RNA biosynthesis
Child terms with annotated genes: RNA biosynthesis > organelle machinery > RNA polymerase activities (28); RNA biosynthesis > organelle machinery > transcriptional regulation (52)
